Lipid A biosynthesis in Aestuariibaculum lutulentum L182

Genome GCF_032926325.1 (Bacteroidota); 9 of 9 orthologous groups present.

- LpxA, Acyl-[acyl carrier protein]--UDP-N-acetylglucosamine O-acyltransferase (COG1043; EC 2.3.1.129): R1X58_RS02025 (WP_240571693.1, 164 aa), R1X58_RS14165 (WP_240574990.1, 261 aa)
  a (3R)-hydroxyacyl-[ACP] + UDP-N-acetyl-alpha-D-glucosamine = a UDP-3-O-[(3R)-3-hydroxyacyl]-N-acetyl-alpha-D-glucosamine + holo-[ACP]
- LpxC, UDP-3-O-acyl-N-acetylglucosamine deacetylase (COG0774; EC 3.5.1.108): R1X58_RS14170 (WP_240574991.1, 470 aa)
  a UDP-3-O-[(3R)-3-hydroxyacyl]-N-acetyl-alpha-D-glucosamine + H2O = a UDP-3-O-[(3R)-3-hydroxyacyl]-alpha-D-glucosamine + acetate
- LpxD, UDP-3-O-[3-hydroxymyristoyl] glucosamine N-acyltransferase (COG1044; EC 2.3.1.191): R1X58_RS14155 (WP_240574988.1, 312 aa), R1X58_RS14175 (WP_240574992.1, 340 aa)
  a UDP-3-O-[(3R)-3-hydroxyacyl]-alpha-D-glucosamine + a (3R)-hydroxyacyl-[ACP] = a UDP-2-N,3-O-bis[(3R)-3-hydroxyacyl]-alpha-D-glucosamine + holo-[ACP] + H(+)
- LpxB, Lipid A disaccharide synthetase (COG0763; EC 2.4.1.182): R1X58_RS09415 (WP_240574662.1, 370 aa)
  a lipid X + a UDP-2-N,3-O-bis[(3R)-3-hydroxyacyl]-alpha-D-glucosamine = a lipid A disaccharide + UDP + H(+)
- LpxK, Tetraacyldisaccharide-1-P 4'-kinase (Lipid A 4'-kinase) (COG1663; EC 2.7.1.130): R1X58_RS09950 (WP_240574833.1, 342 aa)
  a lipid A disaccharide + ATP = a lipid IVA + ADP + H(+)
- KdsA, 3-deoxy-D-manno-octulosonic acid (KDO) 8-phosphate synthase (COG2877; EC 2.5.1.55): R1X58_RS02070 (WP_240571704.1, 272 aa)
  D-arabinose 5-phosphate + phosphoenolpyruvate + H2O = 3-deoxy-alpha-D-manno-2-octulosonate-8-phosphate + phosphate
- KdsB, CMP-2-keto-3-deoxyoctulosonic acid synthetase (COG1212; EC 2.7.7.38): R1X58_RS13690 (WP_240573960.1, 242 aa)
  3-deoxy-alpha-D-manno-oct-2-ulosonate + CTP = CMP-3-deoxy-beta-D-manno-octulosonate + diphosphate
- KdtA, 3-deoxy-D-manno-octulosonic-acid transferase (COG1519; EC 2.4.99.12;EC 2.4.99.13): R1X58_RS08015 (WP_240573707.1, 411 aa)
  a lipid IVA + CMP-3-deoxy-beta-D-manno-octulosonate = an alpha-Kdo-(2->6)-lipid IVA + CMP + H(+); an alpha-Kdo-(2->6)-lipid IVA + CMP-3-deoxy-beta-D-manno-octulosonate = an alpha-Kdo-(2->4)-alpha-Kdo-(2->6)-lipid IVA + CMP + H(+)
- LpxP, Palmitoleoyl-ACP: Kdo2-lipid-IV acyltransferase (COG1560; EC 2.3.1.242): R1X58_RS13520 (WP_240574104.1, 293 aa)
  (9Z)-hexadecenoyl-[ACP] + alpha-Kdo-(2->4)-alpha-Kdo-(2->6)-lipid IVA (E. coli) = (9Z)-hexadecenoyl-(Kdo)2-lipid IVA (E. coli) + holo-[ACP]
